heme biosynthesis II

Organism: Oryza sativa japonica Nipponbare
Source: RiceCyc 3.0 (computationally predicted pathway/genome database)

Identifier: HEME BIOSYNTHESIS II
Pathway class: Heme Biosynthesis
Expected taxonomic range: Euglenozoa; Proteobacteria; Metazoa; Fungi
Evidence: computational

Reactions in order:
1. uroporphyrinogen-III => 4 CO2 + coproporphyrinogen III (EC 4.1.1.37; UROGENDECARBOX-RXN)
   enzyme: uroporphyrinogen decarboxylase, encoded by LOC_Os01g43390.1 (LOC_OS01G43390.1), LOC_Os03g21900.1 (LOC_OS03G21900.1), LOC_Os03g22060.1 (LOC_OS03G22060.1)
2. coproporphyrinogen III + O2 + 2 H+ => protoporphyrinogen IX + 2 CO2 + 2 H2O (EC 1.3.3.3; RXN0-1461)
   enzyme: coproporphyrinogen oxidase, encoded by LOC_Os04g52130.1 (LOC_OS04G52130.1), LOC_Os12g17070.1 (LOC_OS12G17070.1)
3. protoporphyrinogen IX + 1.5 O2 => protoporphyrin IX + 3 H2O (EC 1.3.3.4; PROTOPORGENOXI-RXN)
   enzyme: protoporphyrinogen oxidase, encoded by LOC_Os04g41260.1 (LOC_OS04G41260.1), LOC_Os10g38850.1 (LOC_OS10G38850.1), LOC_Os04g57560.1 (LOC_OS04G57560.1), LOC_Os04g57550.1 (LOC_OS04G57550.1), LOC_Os04g53190.1 (LOC_OS04G53190.1), LOC_Os02g43220.1 (LOC_OS02G43220.1), LOC_Os01g51320.1 (LOC_OS01G51320.1), LOC_Os01g18320.1 (LOC_OS01G18320.1)
4. Fe2+ + protoporphyrin IX => 2 H+ + protoheme IX (EC 4.99.1.1; PROTOHEMEFERROCHELAT-RXN)
   enzyme: ferrochelatase, encoded by LOC_Os09g12560.1 (LOC_OS09G12560.1), LOC_Os05g29760.1 (LOC_OS05G29760.1)

Genes (15): LOC_Os01g43390.1, LOC_Os03g21900.1, LOC_Os03g22060.1, LOC_Os04g52130.1, LOC_Os12g17070.1, LOC_Os04g41260.1, LOC_Os10g38850.1, LOC_Os04g57560.1, LOC_Os04g57550.1, LOC_Os04g53190.1, LOC_Os02g43220.1, LOC_Os01g51320.1, LOC_Os01g18320.1, LOC_Os09g12560.1, LOC_Os05g29760.1
